MapMan bin: Protein biosynthesis > organelle machinery > plastidial ribosome > small ribosomal subunit proteome > component psRPS2
Species: Beta vulgaris
Database: MapMan bin assignment (PLAZA 5.0)
Identifier: 17.7.2.2.2
Parent bin: Protein biosynthesis > organelle machinery > plastidial ribosome > small ribosomal subunit proteome

Genes assigned to this bin (1):
- EL10As12g24015
